Nitrogen metabolism in unclassified Clostridiales Family XIII. Incertae Sedis (metagenomic species pangenome msp_0776)
Subsystem of Gut microbiome atlas model msp_0776, a genome-scale metabolic model of unclassified Clostridiales Family XIII. Incertae Sedis (metagenomic species pangenome msp_0776). It holds 3 reactions.
The model file names no subsystems; reactions are grouped by the subsystem or pathway that their identifiers have in BiGG, VMH, KEGG or MetaCyc, so a group may be only a fragment of its pathway.

1. Ammonia:(acceptor) oxidoreductase (rxn00109), EC 1.7.1.10, 1.7.99.1
   NADH + 2 H+ + Hydroxylamine => H2O + NAD + NH3  (cytosol)

2. ATP:carbamate phosphotransferase (rxn01016), EC 2.7.2.2
   ADP + Carbamoylphosphate => ATP + H+ + Carbamate  (cytosol)

3. ethylnitronate:oxygen 2-oxidoreductase (nitrite-forming) (rxn14250), EC 1.13.12.16
   O2 + FMNH2 + Ethylnitronate => H2O + FMN + Acetaldehyde + Nitrite  (cytosol)